MapMan bin: RNA biosynthesis > RNA polymerase II-dependent transcription > transcription co-activation > SAGA complex
Species: Manihot esculenta
Database: MapMan bin assignment (MapMan store resource 540)
Identifier: 15.3.4.3
Parent bin: RNA biosynthesis > RNA polymerase II-dependent transcription > transcription co-activation
Child terms with annotated genes: RNA biosynthesis > RNA polymerase II-dependent transcription > transcription co-activation > SAGA complex > HAT histone acetyltransferase module (10); RNA biosynthesis > RNA polymerase II-dependent transcription > transcription co-activation > SAGA complex > DUB histone deubiquitinating module (5); RNA biosynthesis > RNA polymerase II-dependent transcription > transcription co-activation > SAGA complex > SPT recruitment module (14); RNA biosynthesis > RNA polymerase II-dependent transcription > transcription co-activation > SAGA complex > component CHR5 (2)

RNA biosynthesis > RNA polymerase II-dependent transcription > transcription co-activation > SAGA complex > HAT histone acetyltransferase module (10):
LOC110600984 LOC110603593 LOC110604517 LOC110611366 LOC110612342 LOC110614174 LOC110614877 LOC110615724 LOC110622896 LOC110626380

RNA biosynthesis > RNA polymerase II-dependent transcription > transcription co-activation > SAGA complex > DUB histone deubiquitinating module (5):
- LOC110599750 (ubiquitin C-terminal hydrolase 22)
- LOC110601540 (transcription and mRNA export factor ENY2)
- LOC110603919 (ubiquitin C-terminal hydrolase 22)
- LOC110604385 (SAGA-associated factor 11)
- LOC110627849 (transcription and mRNA export factor ENY2)

RNA biosynthesis > RNA polymerase II-dependent transcription > transcription co-activation > SAGA complex > SPT recruitment module (14):
manes.12g110900, LOC110605492, LOC110601925, LOC110612750, LOC110619319, manes.s032100, LOC110612632, LOC110626541, LOC110625030, LOC110611270, LOC110604106, LOC110627016, LOC110630553, LOC110616970

RNA biosynthesis > RNA polymerase II-dependent transcription > transcription co-activation > SAGA complex > component CHR5 (2):
LOC110600562, LOC110609570
